EMBL GEMs Streptomyces lydicus 103: Purine and Pyrimidine Biosynthesis
Organism: Streptomyces lydicus 103
21 reactions and 25 genes.
The model file names no subsystems; reactions are grouped by the subsystem or pathway that their identifiers have in BiGG, VMH, KEGG or MetaCyc, so a group may be only a fragment of its pathway.

1. Adenylosuccinate synthase (ADSS), EC 6.3.4.4
   L-Aspartate + GTP + IMP -> N6-(1,2-Dicarboxyethyl)-AMP + GDP + 2 H+ + Phosphate  (cytosol)
   Genes: WP_069566915.1

2. Adenylsuccinate lyase (ADSL1r), EC 4.3.2.2
   N6-(1,2-Dicarboxyethyl)-AMP <-> AMP + Fumarate  (cytosol)
   Genes: WP_069570501.1

3. Adenylosuccinate lyase (ADSL2r), EC 4.3.2.2
   (S)-2-[5-Amino-1-(5-phospho-D-ribosyl)imidazole-4-carboxamido]succinate <-> 5-Amino-1-(5-Phospho-D-ribosyl)imidazole-4-carboxamide + Fumarate  (cytosol)
   Genes: WP_069570501.1

4. Phosphoribosylaminoimidazolecarboxamide formyltransferase (AICART), EC 2.1.2.3
   10-Formyltetrahydrofolate + 5-Amino-1-(5-Phospho-D-ribosyl)imidazole-4-carboxamide <-> 5-Formamido-1-(5-phospho-D-ribosyl)imidazole-4-carboxamide + 5,6,7,8-Tetrahydrofolate  (cytosol)
   Genes: WP_069572388.1

5. IMP cyclohydrolase (IMPC), EC 3.5.4.10
   H2O + IMP <-> 5-Formamido-1-(5-phospho-D-ribosyl)imidazole-4-carboxamide  (cytosol)
   Genes: WP_069572388.1

6. Phosphoribosylglycinamide formyltransferase (GARFT), EC 2.1.2.2
   10-Formyltetrahydrofolate + N1-(5-Phospho-D-ribosyl)glycinamide <-> N2-Formyl-N1-(5-phospho-D-ribosyl)glycinamide + H+ + 5,6,7,8-Tetrahydrofolate  (cytosol)
   Genes: WP_069572389.1

7. Phosphoribosylformylglycinamidine synthase (PRFGS), EC 6.3.5.3
   ATP + N2-Formyl-N1-(5-phospho-D-ribosyl)glycinamide + L-Glutamine + H2O -> ADP + 2-(Formamido)-N1-(5-phospho-D-ribosyl)acetamidine + L-Glutamate + H+ + Phosphate  (cytosol)
   Genes: WP_069566927.1 and WP_069566928.1

8. Phosphoribosylaminoimidazole synthase (PRAIS), EC 6.3.3.1
   ATP + 2-(Formamido)-N1-(5-phospho-D-ribosyl)acetamidine -> ADP + 5-amino-1-(5-phospho-D-ribosyl)imidazole + 2 H+ + Phosphate  (cytosol)
   Genes: WP_069566931.1

9. Aspartate carbamoyltransferase (ASPCT), EC 2.1.3.2
   L-Aspartate + Carbamoyl phosphate -> N-Carbamoyl-L-aspartate + H+ + Phosphate  (cytosol)
   Genes: WP_069568858.1

10. Dihydroorotase (DHORTS), EC 3.5.2.3
   (S)-Dihydroorotate + H2O <-> N-Carbamoyl-L-aspartate + H+  (cytosol)
   Genes: WP_069568859.1

11. CTP synthase (glutamine) (CTPS2), EC 6.3.4.2
   ATP + L-Glutamine + H2O + UTP -> ADP + CTP + L-Glutamate + 2 H+ + Phosphate  (cytosol)
   Genes: WP_069568535.1

12. Dihydoorotic acid dehydrogenase (quinone8) (DHORD2)
   (S)-Dihydroorotate + Ubiquinone-8 -> Orotate + Ubiquinol-8  (cytosol)
   Genes: WP_069568863.1

13. Orotate phosphoribosyltransferase (ORPT), EC 2.4.2.10
   Orotidine 5'-phosphate + Diphosphate <-> Orotate + 5-Phospho-alpha-D-ribose 1-diphosphate  (cytosol)
   Genes: WP_069573246.1

14. Glutamine phosphoribosyldiphosphate amidotransferase (GLUPRT), EC 2.4.2.14
   L-Glutamine + H2O + 5-Phospho-alpha-D-ribose 1-diphosphate -> L-Glutamate + Diphosphate + 5-Phospho-beta-D-ribosylamine  (cytosol)
   Genes: WP_069566930.1 or WP_069573551.1

15. Phosphoribosylglycinamide synthase (PRAGSr), EC 6.3.4.13
   ATP + Glycine + 5-Phospho-beta-D-ribosylamine <-> ADP + N1-(5-Phospho-D-ribosyl)glycinamide + H+ + Phosphate  (cytosol)
   Genes: WP_069566922.1

16. GAR transformylase-T (GART), EC 2.1.2.-
   ATP + Formate + N1-(5-Phospho-D-ribosyl)glycinamide -> ADP + N2-Formyl-N1-(5-phospho-D-ribosyl)glycinamide + H+ + Phosphate  (cytosol)
   Genes: WP_079145533.1

17. Dihydroorotic acid (menaquinone-8) (DHORD5)
   (S)-Dihydroorotate + Menaquinone 8 -> Menaquinol 8 + Orotate  (cytosol)
   Genes: WP_069568863.1

18. IMP dehydrogenase (IMPD), EC 1.1.1.205
   H2O + IMP + Nicotinamide adenine dinucleotide -> H+ + Nicotinamide adenine dinucleotide - reduced + Xanthosine 5'-phosphate  (cytosol)
   Genes: WP_069567104.1 or WP_069569848.1 or WP_069570499.1 or WP_069572068.1 or (WP_069567103.1 and WP_069567104.1 and WP_069568882.1)

19. GMP synthase (GMPS2), EC 6.3.5.2
   ATP + L-Glutamine + H2O + Xanthosine 5'-phosphate -> AMP + L-Glutamate + GMP + 2 H+ + Diphosphate  (cytosol)
   Genes: WP_069572418.1

20. Orotidine-5'-phosphate decarboxylase (OMPDC), EC 4.1.1.23
   H+ + Orotidine 5'-phosphate -> CO2 + UMP  (cytosol)
   Genes: WP_099055531.1

21. Phosphoribosylaminoimidazolesuccinocarboxamide synthase (PRASCSi), EC 6.3.2.6
   5-amino-1-(5-phospho-D-ribosyl)imidazole-4-carboxylate + L-Aspartate + ATP -> (S)-2-[5-Amino-1-(5-phospho-D-ribosyl)imidazole-4-carboxamido]succinate + ADP + H+ + Phosphate  (cytosol)
   Genes: WP_079145501.1

Genes: WP_069570501.1, WP_069566915.1, WP_069572388.1, WP_069568858.1, WP_069568535.1, WP_069568863.1, WP_069568859.1, WP_069572389.1, WP_079145533.1, WP_069566930.1, WP_069573551.1, WP_069572418.1, WP_069567104.1, WP_069569848.1, WP_069570499.1, WP_069572068.1, WP_069567103.1, WP_069568882.1, WP_099055531.1, WP_069573246.1, WP_069566922.1, WP_069566931.1, WP_079145501.1, WP_069566927.1, WP_069566928.1